Organism: Penaeus vannamei. Proteins placed by automatic annotation (unreviewed entries).

Sub-pathway: 5-phospho-alpha-D-ribose 1-diphosphate from D-ribose 5-phosphate (route I)
Step 1 of 1: ribose-phosphate diphosphokinase (EC 2.7.6.1). Genes: C7M84_020886 (A0A423SAV2)
  D-ribose 5-phosphate + ATP = 5-phospho-alpha-D-ribose 1-diphosphate + AMP + H(+) [RHEA:15609]

Pathway: 5-phospho-alpha-D-ribose 1-diphosphate biosynthesis (metabolic intermediate biosynthesis) in Penaeus vannamei.
